Pathway: Fanconi syndrome pathway
Species: Ictidomys tridecemlineatus
Database: Rat Genome Database Pathway Ontology annotations
Description: Condition resulting from genetic defects in the selective or non-selective transport functions of the kidney tubules.
Identifier: PW:0002360
Synonyms: fanconi syndrome pathway
Parent terms: is a inborn error of renal tubular transport pathway
Evidence codes: ISO sequence orthology

Genes annotated directly: ISO from SMPDB (15):
- Pklr (pyruvate kinase L/R)
- Aldoa (aldolase, fructose-bisphosphate A)
- Pank1 (pantothenate kinase 1)
- G6pc1 (glucose-6-phosphatase catalytic subunit 1)
- Gapdh (glyceraldehyde-3-phosphate dehydrogenase)
- Hk2 (hexokinase 2)
- Pfkm (phosphofructokinase, muscle)
- LOC101967759 (galactose mutarotase)
- Gpi (glucose-6-phosphate isomerase)
- Eno1 (enolase 1)
- Tpi1 (triosephosphate isomerase 1)
- Pgam1 (phosphoglycerate mutase 1)
- Pgam2 (phosphoglycerate mutase 2)
- Bpgm (bisphosphoglycerate mutase)
- Slc2a2 (solute carrier family 2 member 2)
